Organism: Medicago truncatula
Source: MapMan bin assignment (PLAZA 5.0)

Genes assigned to this bin (4):
Medtr3g045180, Medtr5g088860, Medtr6g079040, Medtr7g089090

MapMan bin: Cytoskeleton organisation > microfilament network > actin organisation > regulator protein (SCAB)
Identifier: 20.2.3.1
Parent bin: Cytoskeleton organisation > microfilament network > actin organisation
